Organism: Setaria italica
Source: MapMan bin assignment (PLAZA 5.0)

Genes assigned to this bin (27):
Seita.2G169800, Seita.2G169900, Seita.2G170000, Seita.2G170100, Seita.3G066600, Seita.3G104400, Seita.3G120100, Seita.3G158700, Seita.3G159000, Seita.3G218100, Seita.3G325100, Seita.3G325200, Seita.5G126500, Seita.5G184000, Seita.5G184100, Seita.5G184200, Seita.5G184300, Seita.5G184400, Seita.5G281800, Seita.5G281900, Seita.5G282000, Seita.5G378300, Seita.5G468300, Seita.6G123600, Seita.8G250800,
Seita.9G338300, Seita.9G462200

MapMan bin: Phytohormone action > signalling peptides > NCRP (non-cysteine-rich-peptide) category > DVL/ROT-peptide activity > DVL/RTFL-precursor polypeptide
Identifier: 11.10.1.6.1
Parent bin: Phytohormone action > signalling peptides > NCRP (non-cysteine-rich-peptide) category > DVL/ROT-peptide activity
